Organism: Botrytis paeoniae. Proteins placed by automatic annotation (unreviewed entries).

Sub-pathway: CO(2) and NH(3) from urea (urease route)
Step 1 of 1: urease (EC 3.5.1.5). Genes: BPAE_0094g00020 (A0A4Z1FJ06)
  urea + 2 H2O + H(+) = hydrogencarbonate + 2 NH4(+) [RHEA:20557]

Pathway: urea degradation (nitrogen metabolism) in Botrytis paeoniae.
